Organism: Gossypium hirsutum
Source: MapMan bin assignment (PLAZA 5.0)

Genes assigned to this bin (2):
- Gohir.D06G178600
- Gohir.A06G170800

MapMan bin: Multi-process regulation > calcium-dependent signalling > calcium sensor and kinase (CCaMK)
Identifier: 27.7.5
Parent bin: Multi-process regulation > calcium-dependent signalling
